2-deoxy-D-ribose 1-phosphate degradation in Vagococcus lutrae LBD1

Class: Carbohydrate degradation. Proteins placed by automatic annotation (unreviewed entries).

Sub-pathway: D-glyceraldehyde 3-phosphate and acetaldehyde from 2-deoxy-alpha-D-ribose 1-phosphate
Step 2 of 2: deoxyribose-phosphate aldolase (EC 4.1.2.4). Genes: deoC (T233_01489, V6Q2K4)
  2-deoxy-D-ribose 5-phosphate = D-glyceraldehyde 3-phosphate + acetaldehyde [RHEA:12821]
